A KEGG organism pathway
Organism: Magnolia sinica (Eukaryotes > Plants > other Core angiosperms > Magnolia family)
The steps and any description are KEGG's general ones. This genome's genes are matched to them by orthology.

Reaction sequence 1 (genes listed for only part of it)
(1) L-Tryptophan => Tryptamine. L-Tryptophan <=> Tryptamine + CO2 (R00685, EC 4.1.1.105, 4.1.1.28). Catalysed by aromatic-L-amino-acid/L-tryptophan decarboxylase: 131220401, 131220753, 131237178, 131243410, 131243583, 131244384, 131245748.
(2) Tryptamine => Serotonin. Reaction R12659. No gene is listed for this step.
(3) Serotonin => N-Acetylserotonin. Acetyl-CoA + Serotonin <=> CoA + N-Acetylserotonin (R02911, EC 2.3.1.87). Catalysed by aralkylamine N-acetyltransferase: 131253666, 131258005.
(4) N-Acetylserotonin => Melatonin. S-Adenosyl-L-methionine + N-Acetylserotonin <=> S-Adenosyl-L-homocysteine + Melatonin (R03130, EC 2.1.1.4). Catalysed by caffeic acid 3-O-methyltransferase / acetylserotonin O-methyltransferase / flavone 3'-O-methyltransferase: 131235354, 131248689, 131248693, 131248696, 131248697, 131257761, 131257772, 131257773, 131257774, 131257780, 131233500, 131234034, 131234035, 131218596; acetylserotonin O-methyltransferase, plant: 131237112, 131237114, 131218436.

Further reactions
5-Hydroxy-L-tryptophan => Serotonin. 5-Hydroxy-L-tryptophan <=> Serotonin + CO2 (R02701, EC 4.1.1.28). Catalysed by aromatic-L-amino-acid/L-tryptophan decarboxylase: 131220401, 131220753, 131237178, 131243410, 131243583, 131244384, 131245748.
3-Hydroxyanthranilate => Cinnavalininate. 2 3-Hydroxyanthranilate + 4 Oxygen <=> Cinnavalininate + 2 Superoxide + 2 Hydrogen peroxide + 2 H+ (R02670, EC 1.11.1.6). Catalysed by catalase: 131237023, 131243309, 131243310.
Indole-3-acetate => 2-Oxoindole-3-acetate. Indole-3-acetate + 2-Oxoglutarate + Oxygen <=> 2-Oxoindole-3-acetate + Succinate + CO2 (R12501, EC 1.14.11.-). Catalysed by 2-oxoglutarate-dependent dioxygenase: 131222305, 131222307.
Indole-3-acetaldehyde => Indole-3-acetate. Indole-3-acetaldehyde + NAD+ + H2O <=> Indole-3-acetate + NADH + H+ (R02678, EC 1.2.1.3). Catalysed by aldehyde dehydrogenase (NAD+): 131236621, 131251183, 131251188, 131224303, 131253442, 131255566, 131255571, 131227701, 131257948; aldehyde dehydrogenase family 7 member A1: 131251734.
Indolepyruvate => Indole-3-acetate. Indolepyruvate + NADPH + H+ + Oxygen <=> Indole-3-acetate + NADP+ + H2O + CO2 (R10181, EC 1.14.13.168). Catalysed by indole-3-pyruvate monooxygenase: 131248909, 131255355, 131256668, 131240676, 131244055, 131244058, 131244060, 131244409, 131245700, 131218517.
Indolepyruvate => L-Tryptophan. L-Methionine + Indolepyruvate <=> 4-Methylthio-2-oxobutanoic acid + L-Tryptophan (R12055, EC 2.6.1.-). Catalysed by aromatic aminotransferase: 131223318.
(Indol-3-yl)acetamide => Indole-3-acetate. (Indol-3-yl)acetamide + H2O <=> Indole-3-acetate + Ammonia (R03096, EC 3.5.1.4). Catalysed by amidase: 131237290, 131237291, 131226513, 131231722.
Indolylmethylthiohydroximate => Indolylmethyl-desulfoglucosinolate. Indolylmethylthiohydroximate + UDP-glucose <=> Indolylmethyl-desulfoglucosinolate + UDP (R08164, EC 2.4.1.195). Catalysed by N-hydroxythioamide S-beta-glucosyltransferase: 131240227.
L-Tryptophan => Indolepyruvate. L-Tryptophan + Pyruvate <=> Indolepyruvate + L-Alanine (R10180, EC 2.6.1.99). Catalysed by L-tryptophan---pyruvate aminotransferase: 131235136.
2-Oxoadipate => Glutaryl-CoA. 2-Oxoadipate + CoA + NAD+ <=> Glutaryl-CoA + CO2 + NADH + H+ (R01933, EC 1.2.1.-). Catalysed by dihydrolipoyl dehydrogenase: 131224778, 131225910, 131230859; 2-oxoglutarate dehydrogenase E2 component (dihydrolipoamide succinyltransferase): 131246684.
Crotonoyl-CoA => (S)-3-Hydroxybutanoyl-CoA. (S)-3-Hydroxybutanoyl-CoA <=> Crotonoyl-CoA + H2O (R03026, EC 4.2.1.17). Catalysed by enoyl-CoA hydratase: 131230333.
Acetoacetyl-CoA => Acetyl-CoA. 2 Acetyl-CoA <=> CoA + Acetoacetyl-CoA (R00238, EC 2.3.1.9). Catalysed by acetyl-CoA C-acetyltransferase: 131255811.
5-Hydroxykynurenine => 5-Hydroxykynurenamine. 5-Hydroxykynurenamine + CO2 <=> 5-Hydroxykynurenine (R04909, EC 4.1.1.28). Catalysed by aromatic-L-amino-acid/L-tryptophan decarboxylase: 131220401, 131220753, 131237178, 131243410, 131243583, 131244384, 131245748.
5-Hydroxyindoleacetaldehyde => 5-Hydroxyindoleacetate. 5-Hydroxyindoleacetaldehyde + NAD+ + H2O <=> 5-Hydroxyindoleacetate + H+ + NADH (R04903, EC 1.2.1.3). Catalysed by aldehyde dehydrogenase (NAD+): 131236621, 131251183, 131251188, 131224303, 131253442, 131255566, 131255571, 131227701, 131257948; aldehyde dehydrogenase family 7 member A1: 131251734.

The pathway described above: Tryptophan metabolism - Magnolia sinica
KEGG pathway msin00380
Class: Metabolism > Amino acid metabolism
